One subsystem of Lachancea_fermentati (Yeast-Species-GEMs, models), a genome-scale metabolic model of Lachancea fermentati: 99 reactions and 89 genes.

1. acetyl-CoA synthetase, EC 6.2.1.1
   acetate + ATP + CoA -> acetyl-CoA + AMP + diphosphate  (mitochondrion)
   Genes: A0A1G4MJU6_LACFM or A0A1G4MCL2_LACFM

2. acetyl-CoA C-acetyltransferase, EC 2.3.1.9
   2 acetyl-CoA <-> acetoacetyl-CoA + CoA  (mitochondrion)
   Genes: A0A1G4MJJ4_LACFM

3. citrate synthase, EC 2.3.3.1
   acetyl-CoA + H2O + oxaloacetate -> citrate + CoA + H+  (mitochondrion)
   Genes: A0A1G4MFA4_LACFM

4. citrate to cis-aconitate(3-), EC 4.2.1.3
   citrate <-> cis-aconitate + H2O  (mitochondrion)
   Genes: A0A1G4MGT4_LACFM or A0A1G4MAY9_LACFM

5. cis-aconitate(3-) to isocitrate, EC 4.2.1.3
   cis-aconitate + H2O <-> isocitrate  (mitochondrion)
   Genes: A0A1G4MGT4_LACFM or A0A1G4MAY9_LACFM

6. isocitrate dehydrogenase (NAD+), EC 1.1.1.41
   isocitrate + NAD -> 2-oxoglutarate + CO2 + NADH  (mitochondrion)
   Genes: A0A1G4MDK9_LACFM and A0A1G4MF16_LACFM

7. L-alanine transaminase, EC 2.6.1.2
   2-oxoglutarate + L-alanine <-> L-glutamate + pyruvate  (mitochondrion)
   Genes: A0A1G4MK45_LACFM

8. aspartate transaminase, EC 2.6.1.1
   L-glutamate + oxaloacetate -> 2-oxoglutarate + L-aspartate  (mitochondrion)
   Genes: A0A1G4MEY4_LACFM

9. L-erythro-4-hydroxyglutamate:2-oxoglutarate aminotransferase, EC 2.6.1.1
   2-oxoglutarate + erythro-4-hydroxy-L-glutamic acid -> 4-hydroxy-2-oxoglutarate + L-glutamate  (mitochondrion)
   Genes: A0A1G4MEY4_LACFM

10. oxoglutarate dehydrogenase (lipoamide), EC 1.2.4.2, 1.8.1.4, 2.3.1.61
   2-oxoglutarate + H+ + lipoamide -> CO2 + S(8)-succinyldihydrolipoamide  (mitochondrion)
   Genes: A0A1G4MJZ1_LACFM and A0A1G4M885_LACFM and A0A1G4ME35_LACFM

11. oxoglutarate dehydrogenase (dihydrolipoamide S-succinyltransferase), EC 1.2.4.2, 1.8.1.4, 2.3.1.61
   CoA + S(8)-succinyldihydrolipoamide -> dihydrolipoamide + succinyl-CoA  (mitochondrion)
   Genes: A0A1G4MJZ1_LACFM and A0A1G4M885_LACFM and A0A1G4ME35_LACFM

12. glycine-cleavage complex (lipoamide), EC 1.2.4.2, 1.4.4.2, 1.8.1.4, 2.1.2.10, 2.3.1.61
   dihydrolipoamide + NAD -> H+ + lipoamide + NADH  (mitochondrion)
   Genes: (A0A1G4MCK6_LACFM and A0A1G4MCM7_LACFM and A0A1G4M885_LACFM and A0A1G4M992_LACFM) or (A0A1G4MJZ1_LACFM and A0A1G4M885_LACFM and A0A1G4ME35_LACFM)

13. glycine-cleavage complex (lipoamide), EC 1.4.4.2, 1.8.1.4, 2.1.2.10
   H+ + L-glycine + lipoamide -> CO2 + S(8)-aminomethyldihydrolipoamide  (mitochondrion)
   Genes: A0A1G4MCK6_LACFM and A0A1G4MCM7_LACFM and A0A1G4M885_LACFM and A0A1G4M992_LACFM

14. glycine-cleavage system (lipoamide), EC 1.4.4.2, 1.8.1.4, 2.1.2.10
   S(8)-aminomethyldihydrolipoamide + THF -> 5,10-methylenetetrahydrofolate + ammonium + dihydrolipoamide  (mitochondrion)
   Genes: A0A1G4MCK6_LACFM and A0A1G4MCM7_LACFM and A0A1G4M885_LACFM and A0A1G4M992_LACFM

15. glycine hydroxymethyltransferase, EC 2.1.2.1
   L-serine + THF <-> 5,10-methylenetetrahydrofolate + H2O + L-glycine  (mitochondrion)
   Genes: A0A1G4MFD8_LACFM or A0A1G4M8D1_LACFM

16. glycine cleavage system, EC 1.4.4.2, 1.8.1.4, 2.1.2.10
   L-glycine + NAD + THF -> 5,10-methylenetetrahydrofolate + ammonium + CO2 + NADH  (mitochondrion)
   Genes: A0A1G4MCK6_LACFM and A0A1G4MCM7_LACFM and A0A1G4M885_LACFM and A0A1G4M992_LACFM

17. glycine-cleavage complex (lipoylprotein), EC 1.4.4.2, 1.8.1.4, 2.1.2.10
   H+ + L-glycine + lipoylprotein -> CO2 + S(8)-aminomethyldihydrolipoylprotein  (mitochondrion)
   Genes: A0A1G4MCK6_LACFM and A0A1G4MCM7_LACFM and A0A1G4M885_LACFM and A0A1G4M992_LACFM

18. glycine-cleavage complex (lipoylprotein), EC 1.4.4.2, 1.8.1.4, 2.1.2.10
   S(8)-aminomethyldihydrolipoylprotein + THF -> 5,10-methylenetetrahydrofolate + ammonium + dihydrolipoylprotein  (mitochondrion)
   Genes: A0A1G4MCK6_LACFM and A0A1G4MCM7_LACFM and A0A1G4M885_LACFM and A0A1G4M992_LACFM

19. glycine-cleavage complex (lipoylprotein), EC 1.4.4.2, 1.8.1.4, 2.1.2.10
   dihydrolipoylprotein + NAD -> H+ + lipoylprotein + NADH  (mitochondrion)
   Genes: A0A1G4MCK6_LACFM and A0A1G4MCM7_LACFM and A0A1G4M885_LACFM and A0A1G4M992_LACFM

20. succinate-CoA ligase (ADP-forming), EC 6.2.1.5
   ADP + phosphate + succinyl-CoA -> ATP + CoA + succinate  (mitochondrion)
   Genes: A0A1G4MJ41_LACFM and A0A1G4MG36_LACFM

21. succinate dehydrogenase (ubiquinone-6), EC 1.3.5.1
   succinate + ubiquinone-6 <-> fumarate + ubiquinol-6  (mitochondrion)
   Genes: A0A1G4MJS7_LACFM and A0A1G4M6X1_LACFM and A0A1G4MA09_LACFM and A0A1G4MBC6_LACFM

22. fumarase, EC 4.2.1.2
   fumarate + H2O <-> (S)-malate  (mitochondrion)
   Genes: A0A1G4MC71_LACFM

23. malate dehydrogenase, EC 1.1.1.37
   (S)-malate + NAD <-> H+ + NADH + oxaloacetate  (mitochondrion)
   Genes: A0A1G4MAS0_LACFM

24. malic enzyme (NAD), EC 1.1.1.38
   (S)-malate + NAD -> CO2 + NADH + pyruvate  (mitochondrion)
   Genes: A0A1G4MKN5_LACFM

25. pyruvate dehydrogenase, EC 1.2.4.1, 1.8.1.4, 2.3.1.12
   CoA + NAD + pyruvate -> acetyl-CoA + CO2 + NADH  (mitochondrion)
   Genes: A0A1G4M9M1_LACFM and A0A1G4MKI1_LACFM and A0A1G4M885_LACFM and A0A1G4M705_LACFM and A0A1G4ME52_LACFM

26. malic enzyme (NADP), EC 1.1.1.38
   (S)-malate + NADP(+) -> CO2 + NADPH + pyruvate  (mitochondrion)
   Genes: A0A1G4MKN5_LACFM

27. isocitrate dehydrogenase, EC 1.1.1.42
   isocitrate + NADP(+) -> 2-oxoglutarate + CO2 + NADPH  (mitochondrion)
   Genes: A0A1G4MFD3_LACFM or A0A1G4MDN4_LACFM

28. acetyl-CoA synthetase nuclear, EC 6.2.1.1
   acetate + ATP + CoA -> acetyl-CoA + AMP + diphosphate  (nucleus)
   Genes: A0A1G4MJU6_LACFM or A0A1G4MCL2_LACFM

29. aldehyde dehydrogenase (2-methylbutanol, NAD), EC 1.1.1.-, 1.1.1.1, 1.1.1.284
   2-methylbutanal + H+ + NADH -> 2-methylbutanol + NAD  (cytoplasm)
   Genes: A0A1G4M7H2_LACFM or A0A1G4MF63_LACFM or A0A1G4MBD6_LACFM or A0A1G4MBD6_LACFM or A0A1G4MBM3_LACFM

30. aldehyde dehydrogenase (2-phenylethanol, NAD), EC 1.1.1.-, 1.1.1.1, 1.1.1.284
   H+ + NADH + phenylacetaldehyde -> 2-phenylethanol + NAD  (cytoplasm)
   Genes: A0A1G4M7H2_LACFM or A0A1G4MF63_LACFM or A0A1G4MBD6_LACFM or A0A1G4MBD6_LACFM or A0A1G4MBM3_LACFM

31. aldehyde dehydrogenase (isoamyl alcohol, NAD), EC 1.1.1.-, 1.1.1.1, 1.1.1.284
   3-methylbutanal + H+ + NADH -> isoamylol + NAD  (cytoplasm)
   Genes: A0A1G4M7H2_LACFM or A0A1G4MF63_LACFM or A0A1G4MBD6_LACFM or A0A1G4MBD6_LACFM or A0A1G4MBM3_LACFM

32. aldehyde dehydrogenase (isobutyl alcohol, NAD), EC 1.1.1.-, 1.1.1.1, 1.1.1.284
   H+ + isobutyraldehyde + NADH -> isobutanol + NAD  (cytoplasm)
   Genes: A0A1G4M7H2_LACFM or A0A1G4MF63_LACFM or A0A1G4MBD6_LACFM or A0A1G4MBD6_LACFM or A0A1G4MBM3_LACFM

33. aldehyde dehydrogenase (tryptophol, NAD), EC 1.1.1.-, 1.1.1.1, 1.1.1.284
   H+ + indol-3-ylacetaldehyde + NADH -> NAD + tryptophol  (cytoplasm)
   Genes: A0A1G4M7H2_LACFM or A0A1G4MF63_LACFM or A0A1G4MBD6_LACFM or A0A1G4MBD6_LACFM or A0A1G4MBM3_LACFM

34. catalase, EC 1.11.1.6
   2 hydrogen peroxide -> 2 H2O + oxygen  (cytoplasm)
   Genes: A0A1G4M6N1_LACFM

35. catalase, EC 1.11.1.6
   2 hydrogen peroxide -> 2 H2O + oxygen  (peroxisome)
   Genes: A0A1G4MGH2_LACFM or A0A1G4MI45_LACFM

36. citrate to cis-aconitate(3-), cytoplasmic, EC 4.2.1.3
   citrate <-> cis-aconitate + H2O  (cytoplasm)
   Genes: A0A1G4MGT4_LACFM or A0A1G4MAY9_LACFM

37. cis-aconitate(3-) to isocitrate, EC 4.2.1.3
   cis-aconitate + H2O <-> isocitrate  (cytoplasm)
   Genes: A0A1G4MGT4_LACFM or A0A1G4MAY9_LACFM

38. isocitrate dehydrogenase (NADP), EC 1.1.1.42
   isocitrate + NADP(+) -> 2-oxoglutarate + CO2 + NADPH  (cytoplasm)
   Genes: A0A1G4MFD3_LACFM or A0A1G4MDN4_LACFM

39. aspartate transaminase, EC 2.6.1.1
   2-oxoglutarate + L-aspartate <-> L-glutamate + oxaloacetate  (cytoplasm)
   Genes: A0A1G4MA93_LACFM or A0A1G4MEY4_LACFM

40. phosphoserine transaminase, EC 2.6.1.52
   3-phospho-hydroxypyruvate + L-glutamate -> 2-oxoglutarate + 3-phospho-serine  (cytoplasm)
   Genes: A0A1G4MA57_LACFM

41. L-erythro-4-hydroxyglutamate:2-oxoglutarate aminotransferase, EC 2.6.1.1
   2-oxoglutarate + erythro-4-hydroxy-L-glutamic acid -> 4-hydroxy-2-oxoglutarate + L-glutamate  (cytoplasm)
   Genes: A0A1G4MA93_LACFM

42. phosphoserine phosphatase (L-serine), EC 3.1.3.3
   3-phospho-serine + H2O -> L-serine + phosphate  (cytoplasm)
   Genes: A0A1G4M729_LACFM

43. glycine hydroxymethyltransferase, EC 2.1.2.1
   L-serine + THF <-> 5,10-methylenetetrahydrofolate + H2O + L-glycine  (cytoplasm)
   Genes: A0A1G4MFD8_LACFM or A0A1G4M8D1_LACFM

44. 5,10-methylenetetrahydrofolate reductase (NADPH), EC 1.5.1.20
   5,10-methylenetetrahydrofolate + 2 H+ + NADPH -> 5-methyltetrahydrofolate + NADP(+)  (cytoplasm)
   Genes: A0A1G4M9R0_LACFM or A0A1G4MJJ3_LACFM

45. glucose 6-phosphate dehydrogenase, EC 1.1.1.49
   D-glucose 6-phosphate + NADP(+) -> 6-O-phosphono-D-glucono-1,5-lactone + H+ + NADPH  (cytoplasm)
   Genes: A0A1G4MJ94_LACFM

46. 6-phosphogluconolactonase, EC 3.1.1.31
   6-O-phosphono-D-glucono-1,5-lactone + H2O -> 6-phospho-D-gluconate + H+  (cytoplasm)
   Genes: A0A1G4MJ23_LACFM

47. phosphogluconate dehydrogenase, EC 1.1.1.44
   6-phospho-D-gluconate + NADP(+) -> CO2 + D-ribulose 5-phosphate + NADPH  (cytoplasm)
   Genes: A0A1G4MJF1_LACFM

48. ribose-5-phosphate isomerase, EC 5.3.1.6
   D-ribulose 5-phosphate <-> ribose-5-phosphate  (cytoplasm)
   Genes: A0A1G4MDX5_LACFM

49. phosphoribosylpyrophosphate synthetase, EC 2.7.6.1
   ATP + ribose-5-phosphate -> AMP + H+ + PRPP  (cytoplasm)
   Genes: (A0A1G4MD77_LACFM and A0A1G4M7S6_LACFM) or (A0A1G4MD77_LACFM and A0A1G4MKX0_LACFM) or (A0A1G4M7S6_LACFM and A0A1G4MH87_LACFM)

50. transketolase 1, EC 2.2.1.1
   D-xylulose 5-phosphate + ribose-5-phosphate <-> glyceraldehyde 3-phosphate + sedoheptulose 7-phosphate  (cytoplasm)
   Genes: A0A1G4MBK6_LACFM

51. fructose-bisphosphate aldolase, EC 4.1.2.13
   D-fructose 1,6-bisphosphate <-> dihydroxyacetone phosphate + glyceraldehyde 3-phosphate  (cytoplasm)
   Genes: A0A1G4MFG0_LACFM

52. D-fructose 1-phosphate D-glyceraldehyde-3-phosphate-lyase, EC 4.1.2.13
   D-fructose 1-phosphate <-> D-glyceraldehyde + dihydroxyacetone phosphate  (cytoplasm)
   Genes: A0A1G4MFG0_LACFM

53. sedoheptulose 1,7-bisphosphate D-glyceraldehyde-3-phosphate-lyase, EC 4.1.2.13
   sedoheptulose 1,7-bisphosphate <-> D-erythrose 4-phosphate + dihydroxyacetone phosphate  (cytoplasm)
   Genes: A0A1G4MFG0_LACFM

54. transaldolase, EC 2.2.1.2
   glyceraldehyde 3-phosphate + sedoheptulose 7-phosphate <-> D-erythrose 4-phosphate + D-fructose 6-phosphate  (cytoplasm)
   Genes: A0A1G4M852_LACFM

55. transketolase 2, EC 2.2.1.1
   D-erythrose 4-phosphate + D-xylulose 5-phosphate <-> D-fructose 6-phosphate + glyceraldehyde 3-phosphate  (cytoplasm)
   Genes: A0A1G4MBK6_LACFM

56. glucose-6-phosphate isomerase, EC 5.3.1.9
   D-glucose 6-phosphate <-> D-fructose 6-phosphate  (cytoplasm)
   Genes: A0A1G4MIB5_LACFM

57. phosphofructokinase, EC 2.7.1.11
   ATP + D-fructose 6-phosphate -> ADP + D-fructose 1,6-bisphosphate + H+  (cytoplasm)
   Genes: A0A1G4M956_LACFM or A0A1G4MJ32_LACFM

58. fructose-bisphosphatase, EC 3.1.3.11
   D-fructose 1,6-bisphosphate + H2O -> D-fructose 6-phosphate + phosphate  (cytoplasm)
   Genes: A0A1G4MD88_LACFM

59. glyceraldehyde-3-phosphate dehydrogenase, EC 1.2.1.12
   glyceraldehyde 3-phosphate + NAD + phosphate <-> 1,3-bisphospho-D-glycerate + H+ + NADH  (cytoplasm)
   Genes: A0A1G4MA13_LACFM or A0A1G4MA13_LACFM or A0A1G4MA13_LACFM

60. diphosphoglyceromutase, EC 5.4.2.11
   1,3-bisphospho-D-glycerate <-> 2,3-bisphospho-D-glyceric acid + H+  (cytoplasm)
   Genes: A0A1G4M6U4_LACFM

61. phosphoglycerate kinase, EC 2.7.2.3
   1,3-bisphospho-D-glycerate + ADP <-> 3-phosphonato-D-glycerate(3-) + ATP  (cytoplasm)
   Genes: A0A1G4MFW4_LACFM

62. phosphoglycerate dehydrogenase, EC 1.1.1.399, 1.1.1.95
   3-phosphonato-D-glycerate(3-) + NAD -> 3-phospho-hydroxypyruvate + H+ + NADH  (cytoplasm)
   Genes: A0A1G4M7Z7_LACFM

63. phosphoglycerate mutase, EC 5.4.2.11
   3-phosphonato-D-glycerate(3-) <-> 2-phospho-D-glyceric acid  (cytoplasm)
   Genes: A0A1G4MDH0_LACFM or A0A1G4M6U4_LACFM

64. enolase, EC 4.2.1.11
   2-phospho-D-glyceric acid <-> H2O + phosphoenolpyruvate  (cytoplasm)
   Genes: A0A1G4MJD1_LACFM or A0A1G4MCE7_LACFM

65. pyruvate kinase, EC 2.7.1.40
   ADP + H+ + phosphoenolpyruvate -> ATP + pyruvate  (cytoplasm)
   Genes: A0A1G4MCB7_LACFM

66. pyruvate carboxylase, EC 6.4.1.1
   ATP + bicarbonate + pyruvate -> ADP + H+ + oxaloacetate + phosphate  (cytoplasm)
   Genes: A0A1G4M9L8_LACFM

67. phosphoenolpyruvate carboxykinase, EC 4.1.1.49
   ATP + oxaloacetate -> ADP + CO2 + phosphoenolpyruvate  (cytoplasm)
   Genes: A0A1G4ME49_LACFM

68. triose-phosphate isomerase, EC 5.3.1.1
   dihydroxyacetone phosphate <-> glyceraldehyde 3-phosphate  (cytoplasm)
   Genes: A0A1G4MCS9_LACFM

69. phosphofructokinase (s7p), EC 2.7.1.11
   ATP + sedoheptulose 7-phosphate -> ADP + H+ + sedoheptulose 1,7-bisphosphate  (cytoplasm)
   Genes: A0A1G4M956_LACFM or A0A1G4MJ32_LACFM

70. sedoheptulose bisphosphatase, EC 3.1.3.37
   sedoheptulose 1,7-bisphosphate -> phosphate + sedoheptulose 7-phosphate  (cytoplasm)
   Genes: A0A1G4MHC8_LACFM

71. ribulose 5-phosphate 3-epimerase, EC 5.1.3.1
   D-ribulose 5-phosphate <-> D-xylulose 5-phosphate  (cytoplasm)
   Genes: A0A1G4MHJ5_LACFM

72. L-serine deaminase, EC 4.3.1.17, 4.3.1.19
   L-serine -> ammonium + pyruvate  (cytoplasm)
   Genes: A0A1G4MIZ1_LACFM or A0A1G4MGM1_LACFM

73. isocitrate lyase, EC 4.1.3.1, 4.1.3.30
   isocitrate -> glyoxylate + succinate  (cytoplasm)
   Genes: A0A1G4M7S5_LACFM

74. alanine glyoxylate aminotransferase, EC 2.6.1.44
   glyoxylate + L-alanine -> L-glycine + pyruvate  (cytoplasm)
   Genes: A0A1G4M8B2_LACFM

75. malate synthase, EC 2.3.3.9
   acetyl-CoA + glyoxylate + H2O -> (S)-malate + CoA + H+  (cytoplasm)
   Genes: A0A1G4MEY8_LACFM

76. fumarase, cytoplasmic, EC 4.2.1.2
   fumarate + H2O <-> (S)-malate  (cytoplasm)
   Genes: A0A1G4MC71_LACFM

77. cysteine synthase, EC 2.5.1.47, 2.5.1.49
   hydrogen sulfide + O-acetyl-L-serine -> acetate + H+ + L-cysteine  (cytoplasm)
   Genes: A0A1G4MAP5_LACFM

78. acetyl-CoA synthetase, EC 6.2.1.1
   acetate + ATP + CoA -> acetyl-CoA + AMP + diphosphate  (cytoplasm)
   Genes: A0A1G4MJU6_LACFM or A0A1G4MCL2_LACFM

79. acetyl-CoA C-acetyltransferase, EC 2.3.1.9
   2 acetyl-CoA <-> acetoacetyl-CoA + CoA  (cytoplasm)
   Genes: A0A1G4MJJ4_LACFM

80. dihydroxyacetone kinase, EC 2.7.1.28, 2.7.1.29
   ATP + glycerone -> ADP + dihydroxyacetone phosphate + H+  (cytoplasm)
   Genes: A0A1G4M6C9_LACFM or A0A1G4M679_LACFM

81. hexokinase (D-fructose:ATP), EC 2.7.1.1
   ATP + D-fructose -> ADP + D-fructose 6-phosphate + H+  (cytoplasm)
   Genes: A0A1G4M6F6_LACFM or A0A1G4MGK5_LACFM

82. hexokinase (D-glucose:ATP), EC 2.7.1.1, 2.7.1.2
   ATP + D-glucose -> ADP + D-glucose 6-phosphate + H+  (cytoplasm)
   Genes: A0A1G4M6F6_LACFM or A0A1G4MGT1_LACFM or A0A1G4MGK5_LACFM

83. hexokinase (D-mannose:ATP), EC 2.7.1.1
   ATP + D-mannose -> ADP + D-mannose 6-phosphate + H+  (cytoplasm)
   Genes: A0A1G4M6F6_LACFM or A0A1G4MGK5_LACFM

84. isocitrate dehydrogenase (NADP+), peroxisomal, EC 1.1.1.42
   isocitrate + NADP(+) -> 2-oxoglutarate + CO2 + NADPH  (peroxisome)
   Genes: A0A1G4MFD3_LACFM or A0A1G4MDN4_LACFM

85. aspartate transaminase, EC 2.6.1.1
   2-oxoglutarate + L-aspartate <-> L-glutamate + oxaloacetate  (peroxisome)
   Genes: A0A1G4MA93_LACFM

86. tyrosine transaminase, EC 2.6.1.1
   3-(4-hydroxyphenyl)pyruvate + L-glutamate -> 2-oxoglutarate + L-tyrosine  (peroxisome)
   Genes: A0A1G4MA93_LACFM

87. L-erythro-4-hydroxyglutamate:2-oxoglutarate aminotransferase, EC 2.6.1.1
   2-oxoglutarate + erythro-4-hydroxy-L-glutamic acid -> 4-hydroxy-2-oxoglutarate + L-glutamate  (peroxisome)
   Genes: A0A1G4MA93_LACFM

88. citrate synthase, peroxisomal, EC 2.3.3.16
   acetyl-CoA + H2O + oxaloacetate -> citrate + CoA + H+  (peroxisome)
   Genes: A0A1G4MFA4_LACFM

89. malate dehydrogenase, peroxisomal, EC 1.1.1.37
   (S)-malate + NAD <-> H+ + NADH + oxaloacetate  (peroxisome)
   Genes: A0A1G4MAC3_LACFM

90. itaconate-CoA ligase (ADP-forming), EC 6.2.1.5
   ATP + CoA + itaconate <-> ADP + itaconyl-CoA + phosphate  (mitochondrion)
   Genes: A0A1G4MJ41_LACFM and A0A1G4MG36_LACFM

91. L-threonine deaminase, EC 4.3.1.17, 4.3.1.19
   L-threonine -> 2-oxobutanoate + ammonium  (cytoplasm)
   Genes: A0A1G4MIZ1_LACFM or A0A1G4MGM1_LACFM

92. L-threonine deaminase, EC 4.3.1.19
   L-threonine -> 2-oxobutanoate + ammonium  (mitochondrion)
   Genes: A0A1G4M7E8_LACFM

93. malate synthase, EC 2.3.3.9
   acetyl-CoA + glyoxylate + H2O -> (S)-malate + CoA + H+  (peroxisome)
   Genes: A0A1G4MEY8_LACFM

94. O-acetylhomoserine (thiol)-lyase, EC 2.5.1.47, 2.5.1.49
   methanethiol + O-acetyl-L-homoserine -> acetate + H+ + L-methionine  (cytoplasm)
   Genes: A0A1G4MAP5_LACFM

95. O-acetylhomoserine (thiol)-lyase, EC 2.5.1.47, 2.5.1.49
   hydrogen sulfide + O-acetyl-L-homoserine -> acetate + H+ + L-homocysteine  (cytoplasm)
   Genes: A0A1G4MAP5_LACFM

96. tetrahydrofolate aminomethyltransferase, EC 1.4.4.2, 1.8.1.4, 2.1.2.10
   5,10-methenyl-THF + H2O -> 5-formyltetrahydrofolic acid + H+  (mitochondrion)
   Genes: A0A1G4MCK6_LACFM and A0A1G4MCM7_LACFM and A0A1G4M885_LACFM and A0A1G4M992_LACFM

97. formaldehyde dehydrogenase, EC 1.1.1.-, 1.1.1.1, 1.1.1.284
   formaldehyde + glutathione + NAD -> H+ + NADH + S-formylglutathione  (cytoplasm)
   Genes: A0A1G4M7H2_LACFM

98. S-formylglutathione hydralase, EC 3.1.2.12
   H2O + S-formylglutathione <-> formate + glutathione + H+  (cytoplasm)
   Genes: A0A1G4MFK3_LACFM

99. formate dehydrogenase, EC 1.2.1.2
   formate + NAD -> CO2 + NADH  (cytoplasm)
   Genes: Lachancea_fermentati@Seq_1916 or Lachancea_fermentati@Seq_4708

Subsystem: Carbon metabolism